One subsystem of Gut microbiome atlas model msp_1332, a genome-scale metabolic model of unclassified Christensenellaceae-Catabacteriaceae (metagenomic species pangenome msp_1332): 17 reactions.
The model file names no subsystems; reactions are grouped by the subsystem or pathway that their identifiers have in BiGG, VMH, KEGG or MetaCyc, so a group may be only a fragment of its pathway.

- ATP + H+ + L-Tyrosine + tRNA(Tyr) -> PPi + AMP + L-Tyrosyl-tRNA(Tyr) in the cytosol. L-Tyrosine:tRNA(Tyr) ligase (AMP-forming) (EC 6.1.1.1), no gene assigned.
- ATP + L-Alanine + H+ + tRNA(Ala) -> PPi + AMP + L-Alanyl-tRNA in the cytosol. L-Alanine:tRNA(Ala) ligase (AMP-forming) (EC 6.1.1.7), no gene assigned.
- ATP + L-Arginine + H+ + tRNA(Arg) -> PPi + AMP + L-Arginyl-tRNA in the cytosol. L-Arginine:tRNA(Arg) ligase (AMP-forming) (EC 6.1.1.19), no gene assigned.
- ATP + H+ + L-Asparagine + tRNA(Asn) -> PPi + AMP + Asn-tRNA(Asn) in the cytosol. L-Asparagine:tRNA(Asn) ligase (AMP-forming) (EC 6.1.1.22), no gene assigned.
- ATP + L-Glutamine + H+ + tRNA(Gln) -> PPi + AMP + Gln-tRNA(Gln) in the cytosol. L-Glutamine:tRNA(Gln) ligase (AMP-forming) (EC 6.1.1.18), no gene assigned.
- ATP + Glycine + H+ + tRNA(Gly) -> PPi + AMP + Glycyl-tRNA(Gly) in the cytosol. Glycine:tRNA(Gly) ligase (AMP-forming) (EC 6.1.1.14), no gene assigned.
- ATP + H+ + L-Histidine + tRNA(His) -> PPi + AMP + L-Histidyl-tRNA(His) in the cytosol. L-Histidine:tRNA(His) ligase (AMP-forming) (EC 6.1.1.21), no gene assigned.
- ATP + H+ + L-Isoleucine + tRNA(Ile) -> PPi + AMP + L-Isoleucyl-tRNA(Ile) in the cytosol. L-Isoleucine:tRNA(Ile) ligase (AMP-forming) (EC 6.1.1.5), no gene assigned.
- ATP + H+ + L-Leucine + tRNA(Leu) -> PPi + AMP + L-Leucyl-tRNA in the cytosol. L-Leucine:tRNA(Leu) ligase (AMP-forming) (EC 6.1.1.4), no gene assigned.
- ATP + L-Methionine + H+ + tRNA(Met) -> PPi + AMP + L-Methionyl-tRNA in the cytosol. L-Methionine:tRNAMet ligase (AMP-forming) (EC 6.1.1.10), no gene assigned.
- ATP + L-Phenylalanine + H+ + tRNA(Phe) -> PPi + AMP + L-Phenylalanyl-tRNA(Phe) in the cytosol. L-Phenylalanine:tRNA(Ala) ligase (AMP-forming) (EC 6.1.1.20), no gene assigned.
- ATP + H+ + L-Proline + tRNA(Pro) -> PPi + AMP + L-Prolyl-tRNA(Pro) in the cytosol. L-Proline:tRNA(Pro) ligase (AMP-forming) (EC 6.1.1.15), no gene assigned.
- ATP + L-Serine + tRNA(Ser) -> PPi + AMP + L-Seryl-tRNA(Ser) in the cytosol. L-Serine:tRNA(Ser) ligase (AMP-forming) (EC 6.1.1.11), no gene assigned.
- ATP + L-Threonine + tRNA(Thr) -> PPi + AMP + L-Threonyl-tRNA(Thr) in the cytosol. L-Threonine:tRNA(Thr) ligase (AMP-forming) (EC 6.1.1.3), no gene assigned.
- ATP + L-Tryptophan + H+ + tRNA(Trp) -> PPi + AMP + L-Tryptophanyl-tRNA(Trp) in the cytosol. L-Tryptophan -tRNA(Trp) ligase (AMP-forming) (EC 6.1.1.2), no gene assigned.
- ATP + H+ + L-Valine + tRNA(Val) -> PPi + AMP + L-Valyl-tRNA(Val) in the cytosol. L-Valine:tRNAVal ligase (AMP-forming) (EC 6.1.1.9), no gene assigned.
- ATP + L-Aspartate + H+ + tRNA(Asp) -> PPi + AMP + L-Aspartyl-tRNA(Asp) in the cytosol. L-Aspartate:tRNA(Asp) ligase (AMP-forming) (EC 6.1.1.12, 6.1.1.23), no gene assigned.

Subsystem: Aminoacyl-tRNA biosynthesis